# TCA Cycle (SMP0492085)

Organism: Megasphaera elsdenii DSM 20460
Category: Metabolite Pathway / Metabolic
Propagated by homology from SMP0000802

## Description
The citric acid cycle (also named tricarboxylic acid (TCA) cycle or the Krebs cycle), is a collection of 9 enzyme-catalyzed chemical reactions that occur in all living cells undergoing aerobic respiration. The citric acid cycle itself was officially identified in 1937 by Hans Adolf Krebs, who received the Nobel Prize for this discovery in 1953. In eukaryotes, the citric acid cycle occurs in the mitochondria. In prokaryotes, the TCA cycle occurs in the cytoplasm. The TCA cycle starts with acetyl-CoA, which is the “fuel†for the entire cycle. This important molecule comes from the breakdown of glycogen (a stored form of glucose), fats, and many amino acids. At beginning, acetyl-CoA first transfers its 2-carbon acetyl group to the 4-carbon acceptor compound called oxaloacetate to form the 6-carbon compound (citrate) for which the cycle is named. The resulting citrate will have numbers of chemical transformations, whereby it loses one carboxyl group (leading to the 5-carbon compound called alpha-ketoglutarate) and then a second carboxyl group (leading to the 4-carbon compound called succinate). Succinate molecule is further oxidized to fumarate, then malate and finally oxaloacetate. The regeneration of the 4-carbon oxaloacetate, allows the TCA cycle to continue. Oxidation step generates energy that is transferring energy-rich electrons for NAD+ to form NADH in TCA cycle. Each acetyl group will generate 3 NADH in TCA cycle.

## Proteins
3-isopropylmalate dehydratase large subunit; Uncharacterized protein; Reductase; ABC transporter; Citrate synthase; L-lactate dehydrogenase; Fructose-1,6-bisphosphatase; Aspartate ammonia-lyase; Pyruvate dehydrogenase

## Genes in the diagram
MELS_0957, leuC

## Compounds and other labels in the diagram
2Fe-2S; 3Fe-4S iron-sulfur cluster; 4Fe-4S; ABC Transporter; Acetyl-CoA; Adenosine diphosphate; Adenosine triphosphate; Aspartate; Carbon dioxide; cis-Aconitic acid; Citric acid; Coenzyme A; D-threo-Isocitric acid; FAD; ferroheme b; Fumaric acid; Glycerol; Hydrogen Ion; Hydroquinone; L-Malic acid; NAD; NADH; NADP; NADPH; Ornithine; Oxalacetic acid; Oxoglutaric acid; Phosphate; Protein; Quinone; Succinic acid; Succinyl-CoA; Sulfate; Ubiquinol-1; Ubiquinone-1; Water

## Reactions among these elements
1. D-threo-Isocitric acid + NADP => Carbon dioxide + NADPH + Oxoglutaric acid; enzyme: Isocitrate dehydrogenase
2. Oxalacetic acid + Water + Acetyl-CoA => Citric acid + Coenzyme A + Hydrogen Ion; enzyme: citrate synthase
3. Oxalacetic acid => Citric acid